DTDP-L-rhamnose biosynthesis in Corynebacterium heidelbergense

Class: Carbohydrate biosynthesis. Proteins placed by automatic annotation (unreviewed entries).

Other members. Genes: DLJ54_06450 (A0A364V585)
